Pathway: Sulfur relay system - Arachnia rubra
KEGG pathway arub04122
Organism: Arachnia rubra (Prokaryotes > Bacteria > Actinomycetota > Arachnia)
The steps and any description are KEGG's general ones. This genome's genes are matched to them by orthology.
Class: Genetic Information Processing > Folding, sorting and degradation

Interactions and regulation (reference wiring, genes placed by orthology)
- Key: -> activation, -| inhibition, => induced expression, =| repressed expression, --- binding, -+- dissociation, ..> indirect effect, -/- lost interaction, ... state change.
- J5A65_10980 [moaD] --- J5A65_11000 [moeZR]
- J5A65_10980 [moaD] -> J5A65_10915 [MOCS2B]
- J5A65_07005 [iscS] -> J5A65_11000 [moeZR]

Genes
- J5A65_07005: cysteine desulfurase [K04487; EC 2.8.1.7]
- mnmA (J5A65_07010): tRNA 2-thiouridine(34) synthase MnmA [K00566; EC 2.8.1.13]
- J5A65_10915: molybdenum cofactor biosynthesis protein MoaE [K03635; EC 2.8.1.12]
- moaA (J5A65_10920): GTP 3',8-cyclase MoaA [K03639; EC 4.1.99.22]
- J5A65_10980: MoaD/ThiS family protein [K03636]
- J5A65_11000: HesA/MoeB/ThiF family protein [K21147; EC 2.7.7.80, 2.7.7.-, 2.8.1.11, 2.8.1.-]
- moaC (J5A65_10990): cyclic pyranopterin monophosphate synthase MoaC [K03637; EC 4.6.1.17]
